Organism: Allium sativum
Source: MapMan bin assignment (PLAZA 5.0)

SNAP25-group component (37):
Asa0G01292, Asa0G02924, Asa0G03043, Asa0G04821, Asa0G05690, Asa0G05691, Asa0G05692, Asa0G05693, Asa0G05855, Asa1G00819, Asa1G04849, Asa2G01639, Asa2G01640, Asa2G02461, Asa2G02960, Asa2G02961, Asa2G04116, Asa2G04683, Asa2G05055, Asa3G02086, Asa4G00267, Asa4G01956, Asa4G06250, Asa5G03889, Asa5G03890,
Asa6G05327, Asa6G06179, Asa6G06766, Asa7G04388, Asa7G04389, Asa7G04504, Asa7G04505, Asa7G04856, Asa7G04857, Asa7G06405, Asa8G03703, Asa8G06280

MapMan bin: Vesicle trafficking > post-Golgi trafficking > target membrane fusion > membrane fusion complexes > Qbc-type SNARE components
Identifier: 22.3.5.1.3
Parent bin: Vesicle trafficking > post-Golgi trafficking > target membrane fusion > membrane fusion complexes
Child terms with annotated genes: Vesicle trafficking > post-Golgi trafficking > target membrane fusion > membrane fusion complexes > Qbc-type SNARE components > SNAP25-group component (37)
